Propanoate metabolism - Geosporobacter ferrireducens
KEGG pathway gfe00640
Organism: Geosporobacter ferrireducens (Prokaryotes > Bacteria > Clostridia > Geosporobacter)
Projected from a reference pathway through KEGG orthologs, so not all of it need apply to this organism.
Class: Metabolism > Carbohydrate metabolism

Propanoyl-CoA metabolism, propanoyl-CoA => succinyl-CoA (module M00741, partly present)
(1) Propanoyl-CoA => (S)-Methylmalonyl-CoA. Reaction R01859. No gene is listed for this step.
(2) (S)-Methylmalonyl-CoA <=> (R)-Methylmalonyl-CoA. (R)-Methylmalonyl-CoA <=> (S)-Methylmalonyl-CoA (R02765, EC 5.1.99.1). Catalysed by methylmalonyl-CoA/ethylmalonyl-CoA epimerase: Gferi_16885.
(3) (R)-Methylmalonyl-CoA <=> Succinyl-CoA (R00833, EC 5.4.99.2). Catalysed by methylmalonyl-CoA mutase, N-terminal domain: Gferi_16870; methylmalonyl-CoA mutase, C-terminal domain: Gferi_16875.

Further reactions
Propanoyl-CoA <=> Propenoyl-CoA. Electron-transferring flavoprotein + Propanoyl-CoA <=> Reduced electron-transferring flavoprotein + Propenoyl-CoA (R04432, EC 1.3.8.1). Catalysed by butyryl-CoA dehydrogenase: Gferi_10530.
Oxaloacetate + Propanoyl-CoA <=> 2-Methylcitrate. 2-Methylcitrate + CoA <=> Propanoyl-CoA + Oxaloacetate + H2O (R00931, EC 2.3.3.5). Catalysed by 2-methylcitrate synthase: Gferi_25300.
(Z)-But-2-ene-1,2,3-tricarboxylate <=> (2S,3R)-3-Hydroxybutane-1,2,3-tricarboxylate. (2S,3R)-3-Hydroxybutane-1,2,3-tricarboxylate <=> (Z)-But-2-ene-1,2,3-tricarboxylate + H2O (R04425, EC 4.2.1.99). Catalysed by aconitate hydratase A / 2-methylisocitrate dehydratase: Gferi_25310.
Propanoyl-CoA => 2-Oxobutanoate. 2 Oxidized ferredoxin + 2-Oxobutanoate + CoA <=> 2 Reduced ferredoxin + Propanoyl-CoA + CO2 + 2 H+ (R01199, EC 1.2.7.1). Catalysed by pyruvate ferredoxin oxidoreductase alpha subunit: porA (Gferi_12280); pyruvate ferredoxin oxidoreductase beta subunit: Gferi_12275; pyruvate ferredoxin oxidoreductase delta subunit: Gferi_12285; pyruvate ferredoxin oxidoreductase gamma subunit: Gferi_12290.
Propanoyl phosphate <=> Propanoyl-CoA. Propanoyl-CoA + Orthophosphate <=> Propanoyl phosphate + CoA (R00921, EC 2.3.1.8). Catalysed by phosphate acetyltransferase: Gferi_08235; putative phosphotransacetylase: Gferi_02050, Gferi_15895, Gferi_18320, Gferi_26050.
2-Oxobutanoate <=> Propanoyl-CoA. 2-Oxobutanoate + CoA <=> Propanoyl-CoA + Formate (R06987, EC 2.3.1.54). Catalysed by formate C-acetyltransferase: Gferi_23250.
Enzyme N6-(dihydrolipoyl)lysine => Enzyme N6-(lipoyl)lysine. Enzyme N6-(dihydrolipoyl)lysine + NAD+ <=> Enzyme N6-(lipoyl)lysine + NADH + H+ (R07618, EC 1.8.1.4). Catalysed by dihydrolipoyl dehydrogenase: Gferi_06340, Gferi_09290, Gferi_16645, Gferi_17225, Gferi_24900.
Propanoate <=> Propanoyl-CoA. Acetyl-CoA + Propanoate <=> Acetate + Propanoyl-CoA (R00928, EC 2.8.3.1). Catalysed by propionate CoA-transferase: Gferi_09555, Gferi_11735.
Propanoate <=> Propanoyl phosphate. ATP + Propanoate <=> ADP + Propanoyl phosphate (R01353, EC 2.7.2.1). Catalysed by acetate kinase: Gferi_01605.
beta-Alanine <=> 3-Oxopropanoate. beta-Alanine + 2-Oxoglutarate <=> 3-Oxopropanoate + L-Glutamate (R00908, EC 2.6.1.19). Catalysed by 4-aminobutyrate aminotransferase: Gferi_08590.
Glycerone phosphate => Methylglyoxal. Glycerone phosphate <=> Methylglyoxal + Orthophosphate (R01016, EC 4.2.3.3). Catalysed by methylglyoxal synthase: Gferi_26300.
Propane-1,2-diol => Propanal. Propane-1,2-diol <=> Propanal + H2O (R02376, EC 4.2.1.28). Catalysed by propanediol dehydratase large subunit: pduC (Gferi_18290), pduC (Gferi_26015); propanediol dehydratase medium subunit: pduD (Gferi_18295), pduD (Gferi_26020); propanediol dehydratase small subunit: pduE (Gferi_18300), pduE (Gferi_26025).
Propanal => Propanoyl-CoA. Propanal + NAD+ + CoA <=> Propanoyl-CoA + NADH + H+ (R09097, EC 1.2.1.87). Catalysed by propionaldehyde dehydrogenase: Gferi_18345, Gferi_26075.
(S)-Lactate <=> Lactoyl-CoA. Lactoyl-CoA + Propanoate <=> (S)-Lactate + Propanoyl-CoA (R01449, EC 2.8.3.1). Catalysed by propionate CoA-transferase: Gferi_09555, Gferi_11735.

Compounds on the reference map, across all species
Acetyl-CoA; Succinate; Thiamin diphosphate; Malonyl-CoA; Succinyl-CoA; beta-Alanine; Propanoyl-CoA; 2-Oxobutanoate; Glycerone phosphate; Propanoate; (S)-Lactate; 3-Oxopropanoate; (S)-Lactaldehyde; Propanal; Acrylic acid; Methylglyoxal; Propane-1,2-diol; (S)-Methylmalonyl-CoA; Propynoate; Lactoyl-CoA; Propenoyl-CoA; 3-Hydroxypropanoate; (R)-Methylmalonyl-CoA; Methylmalonate; 2-Methylcitrate; beta-Alanyl-CoA; Propanoyl phosphate; (Z)-But-2-ene-1,2,3-tricarboxylate; (2S,3R)-3-Hydroxybutane-1,2,3-tricarboxylate; Hydroxyacetone; 3-Hydroxypropionyl-CoA; Propane-1-ol; Propionyladenylate; 2-Hydroxybutanoic acid; 3-Oxopropionyl-CoA; (S)-Methylmalonate semialdehyde; Enzyme N6-(lipoyl)lysine; Enzyme N6-(dihydrolipoyl)lysine; 2-(alpha-Hydroxypropyl)thiamine diphosphate; Enzyme N6-(S-propyldihydrolipoyl)lysine; 2-Methyl-trans-aconitate

Related pathways
Glycolysis / Gluconeogenesis; Citrate cycle (TCA cycle); Glycine, serine and threonine metabolism; Cysteine and methionine metabolism; Valine, leucine and isoleucine degradation; beta-Alanine metabolism; Pyruvate metabolism; C5-Branched dibasic acid metabolism; Pantothenate and CoA biosynthesis
